Pentose and glucuronate interconversions - Geobacillus subterraneus
KEGG pathway gsr00040
Organism: Geobacillus subterraneus (Prokaryotes > Bacteria > Bacilli > Geobacillus)
Projected from a reference pathway through KEGG orthologs, so not all of it need apply to this organism.
Class: Metabolism > Carbohydrate metabolism

Reactions
  UDP-glucose <=> UDP-glucuronate. UDP-glucose + H2O + 2 NAD+ <=> UDP-glucuronate + 2 NADH + 2 H+ (R00286, EC 1.1.1.22). Catalysed by UDPglucose 6-dehydrogenase: GS3922_00015, GS3922_05945, GS3922_16875.
  D-Xylulose <=> D-Xylulose 5-phosphate. ATP + D-Xylulose <=> ADP + D-Xylulose 5-phosphate (R01639, EC 2.7.1.17). Catalysed by xylulokinase: GS3922_07150.
  D-Glucose 1-phosphate => UDP-glucose. UTP + D-Glucose 1-phosphate <=> Diphosphate + UDP-glucose (R00289, EC 2.7.7.9). Catalysed by UTP--glucose-1-phosphate uridylyltransferase: GS3922_05950, GS3922_16690, GS3922_16800.
  2,5-Dioxopentanoate => 2-Oxoglutarate. 2,5-Dioxopentanoate + NAD+ + H2O <=> 2-Oxoglutarate + NADH + H+ (R11768, EC 1.2.1.-). Catalysed by alpha-ketoglutaric semialdehyde dehydrogenase: GS3922_13760.
  D-Xylose <=> D-Xylulose (R01432, EC 5.3.1.5). Catalysed by xylose isomerase: GS3922_07145.
  D-Ribulose 5-phosphate <=> D-Xylulose 5-phosphate (R01529, EC 5.1.3.1). Catalysed by ribulose-phosphate 3-epimerase: GS3922_10640.
